7,8-dihydroneopterin triphosphate biosynthesis in Candidatus Erwinia dacicola

Class: Cofactor biosynthesis. Proteins placed by automatic annotation (unreviewed entries).

Sub-pathway: 7,8-dihydroneopterin triphosphate from GTP
Step 1 of 1: GTP cyclohydrolase I (EC 3.5.4.16). Genes: folE (ACZ87_01203, A0A1E7Z3U8)
  GTP + H2O = 7,8-dihydroneopterin 3'-triphosphate + formate + H(+) [RHEA:17473]
